One subsystem of Roseitalea-porphyridii (paromita98/RECONSTRUCTION-OF-GENOME-SCALE-METABOLIC-MODEL), a genome-scale metabolic model of Roseitalea porphyridii: 3 reactions and 1 gene.

1. rxn04674, EC 2.1.1.163
   S-Adenosyl-L-methionine + Demethylphylloquinone → H+ + S-Adenosyl-homocysteine + Vitamin K1  (cytosol)
   Genes: NZ_CP036532_1_336396_335626

2. S-adenosylmethione:2-demthylmenaquinole methyltransferase (menaquinone 8), EC 2.1.1.163
   S-Adenosyl-L-methionine + 2-Demethylmenaquinol 8 → H+ + S-Adenosyl-homocysteine + Menaquinol 8  (cytosol)
   Genes: NZ_CP036532_1_336396_335626

3. RXN-9220, EC 2.1.1.163
   S-Adenosyl-L-methionine + 2-[(2E,6E,10E,14E,18E)-3,7,11,15,19,23-hexamethyltetracosa-2,6,10,14,18,22-hexaen-1-yl]naphthalene-1,4-diol → H+ + S-Adenosyl-homocysteine + Menaquinol6  (cytosol)
   Genes: NZ_CP036532_1_336396_335626

Subsystem: menaquinol-7 biosynthesis